# Cell cycle organisation > mitosis and meiosis > meiotic recombination > DNA strand exchange > RPA presynaptic filament assembly factor complex > component RPA2

Organism: Aegilops tauschii
Source: MapMan bin assignment (PLAZA 5.0)

Genes assigned to this bin (3):
- AET6Gv21000300
- AET6Gv20610600
- AET7Gv21047100

Identifier: 13.3.5.4.4.2
Parent bin: Cell cycle organisation > mitosis and meiosis > meiotic recombination > DNA strand exchange > RPA presynaptic filament assembly factor complex
